# C.cajan_21183 targets (part 3 of 3)

Organism: Cajanus cajan
Source: PlantRegMap
Method: promoter scan with the factor's binding motif, no further support

Genes with the motif in their promoter, continued:
C.cajan_11123, C.cajan_43178, C.cajan_00207, C.cajan_28142, C.cajan_23506, C.cajan_18239, C.cajan_34775, C.cajan_28113, C.cajan_30477, C.cajan_19442, C.cajan_17209, C.cajan_41060, C.cajan_27233, C.cajan_09320, C.cajan_27164, C.cajan_30305, C.cajan_06801, C.cajan_35267, C.cajan_25585, C.cajan_04213, C.cajan_01132, C.cajan_32148, C.cajan_07939, C.cajan_02450, C.cajan_40586,
C.cajan_37331, C.cajan_35955, C.cajan_31142, C.cajan_11527, C.cajan_08482, C.cajan_16511, C.cajan_33929, C.cajan_18987, C.cajan_38827, C.cajan_03236, C.cajan_25600, C.cajan_32671, C.cajan_01773, C.cajan_15633, C.cajan_00044, C.cajan_28014, C.cajan_42119, C.cajan_24646, C.cajan_35728, C.cajan_04357, C.cajan_33461, C.cajan_43329, C.cajan_46329, C.cajan_25040, C.cajan_09762,
C.cajan_10806, C.cajan_26415, C.cajan_10493, C.cajan_38441, C.cajan_42030, C.cajan_07074, C.cajan_47772, C.cajan_27903, C.cajan_13318, C.cajan_09325, C.cajan_32176, C.cajan_16049, C.cajan_20205, C.cajan_44225, C.cajan_10756, C.cajan_08067, C.cajan_17238, C.cajan_28426, C.cajan_41958, C.cajan_04279, C.cajan_36443, C.cajan_32528, C.cajan_30252, C.cajan_29332, C.cajan_08040,
C.cajan_17472, C.cajan_45157, C.cajan_15134, C.cajan_02903, C.cajan_42443, C.cajan_36334, C.cajan_25757, C.cajan_20933, C.cajan_35213, C.cajan_30927, C.cajan_07547, C.cajan_04157, C.cajan_43600, C.cajan_09501, C.cajan_05378, C.cajan_22788, C.cajan_37781, C.cajan_19672, C.cajan_22278, C.cajan_20622, C.cajan_10044, C.cajan_07369, C.cajan_29728, C.cajan_18624, C.cajan_20153,
C.cajan_04971, C.cajan_27122, C.cajan_09796, C.cajan_31552, C.cajan_12243, C.cajan_05992, C.cajan_25946, C.cajan_23291, C.cajan_24721, C.cajan_38520, C.cajan_47041, C.cajan_13582, C.cajan_10159, C.cajan_14506, C.cajan_24259, C.cajan_06739, C.cajan_19661, C.cajan_27558, C.cajan_30277, C.cajan_26018, C.cajan_18047, C.cajan_19425, C.cajan_33608, C.cajan_28580, C.cajan_06965,
C.cajan_33788, C.cajan_11422, C.cajan_11406, C.cajan_05548, C.cajan_37726, C.cajan_32862, C.cajan_32532, C.cajan_32865, C.cajan_42894, C.cajan_45824, C.cajan_11848, C.cajan_27453, C.cajan_22621, C.cajan_09966, C.cajan_28039, C.cajan_04599, C.cajan_25293, C.cajan_23148, C.cajan_38445, C.cajan_17657, C.cajan_48139, C.cajan_36017, C.cajan_39427, C.cajan_03795, C.cajan_39961,
C.cajan_16853, C.cajan_10975, C.cajan_11466, C.cajan_24349, C.cajan_39587, C.cajan_09058, C.cajan_03325, C.cajan_35381, C.cajan_45564, C.cajan_36628, C.cajan_00268, C.cajan_12103, C.cajan_31433, C.cajan_23483, C.cajan_06280, C.cajan_25637, C.cajan_47908, C.cajan_05399, C.cajan_14679, C.cajan_06191, C.cajan_01844, C.cajan_38076, C.cajan_15743, C.cajan_09281, C.cajan_02419,
C.cajan_37258, C.cajan_00414, C.cajan_16312, C.cajan_30021, C.cajan_25764, C.cajan_08875, C.cajan_20362, C.cajan_11780, C.cajan_22411, C.cajan_25675, C.cajan_39979, C.cajan_37080, C.cajan_00726, C.cajan_20408, C.cajan_25659, C.cajan_38020, C.cajan_02776, C.cajan_37449, C.cajan_01593, C.cajan_21924, C.cajan_22319, C.cajan_07020, C.cajan_12254, C.cajan_23147, C.cajan_33668,
C.cajan_19048, C.cajan_09422, C.cajan_23276, C.cajan_44925, C.cajan_41143, C.cajan_00079, C.cajan_12500, C.cajan_43876, C.cajan_46431, C.cajan_12313, C.cajan_11050, C.cajan_40126, C.cajan_37319, C.cajan_03744, C.cajan_24922, C.cajan_41848, C.cajan_34755, C.cajan_17115, C.cajan_31587, C.cajan_44628, C.cajan_47621, C.cajan_40535, C.cajan_00400, C.cajan_26183, C.cajan_24715,
C.cajan_02677, C.cajan_16097, C.cajan_46098, C.cajan_13394, C.cajan_08224, C.cajan_19232, C.cajan_34347, C.cajan_48490, C.cajan_33028, C.cajan_17895, C.cajan_40418, C.cajan_13840, C.cajan_44735, C.cajan_39392, C.cajan_09689, C.cajan_31013, C.cajan_33032, C.cajan_43786, C.cajan_25693, C.cajan_43235, C.cajan_31906, C.cajan_06993, C.cajan_25977, C.cajan_44469, C.cajan_15310,
C.cajan_26891, C.cajan_18543, C.cajan_11248, C.cajan_20569, C.cajan_37473, C.cajan_09803, C.cajan_12284, C.cajan_15536, C.cajan_00424, C.cajan_17382, C.cajan_11991, C.cajan_05046, C.cajan_14704, C.cajan_07755, C.cajan_38420, C.cajan_18910, C.cajan_04526, C.cajan_31274, C.cajan_03948, C.cajan_32267, C.cajan_19332, C.cajan_36325, C.cajan_20730, C.cajan_25866, C.cajan_16604,
C.cajan_06685, C.cajan_32191, C.cajan_32987, C.cajan_39627, C.cajan_19257, C.cajan_00910, C.cajan_38967, C.cajan_41879, C.cajan_23511, C.cajan_41384, C.cajan_44221, C.cajan_04732, C.cajan_47597, C.cajan_24112, C.cajan_19354, C.cajan_00181, C.cajan_29773, C.cajan_30247, C.cajan_00675, C.cajan_08108, C.cajan_31881, C.cajan_41485, C.cajan_24250, C.cajan_21796, C.cajan_06762,
C.cajan_06276, C.cajan_39419, C.cajan_12692, C.cajan_16494, C.cajan_31109, C.cajan_39550, C.cajan_47636, C.cajan_27095, C.cajan_24671, C.cajan_45968, C.cajan_28082, C.cajan_33378, C.cajan_25854, C.cajan_04080, C.cajan_32766, C.cajan_38721, C.cajan_29082, C.cajan_12426, C.cajan_41612, C.cajan_03391, C.cajan_40271, C.cajan_19233, C.cajan_44289, C.cajan_18396, C.cajan_43996,
C.cajan_43526, C.cajan_18169, C.cajan_46258, C.cajan_19364, C.cajan_44431, C.cajan_19117, C.cajan_06555, C.cajan_22984, C.cajan_47489, C.cajan_07941, C.cajan_21053, C.cajan_36928, C.cajan_19557, C.cajan_20848, C.cajan_12480, C.cajan_25080, C.cajan_18576, C.cajan_09207, C.cajan_43623, C.cajan_24337, C.cajan_40379, C.cajan_23094, C.cajan_23578, C.cajan_30479, C.cajan_39247,
C.cajan_20010, C.cajan_07998, C.cajan_42727, C.cajan_21797, C.cajan_37609, C.cajan_36856, C.cajan_33626, C.cajan_08946, C.cajan_35720, C.cajan_31202, C.cajan_00182, C.cajan_16516, C.cajan_40410, C.cajan_22540, C.cajan_38960, C.cajan_25426, C.cajan_20368, C.cajan_29109, C.cajan_23962, C.cajan_05629, C.cajan_15834, C.cajan_42409, C.cajan_14976, C.cajan_28670, C.cajan_05210,
C.cajan_12394, C.cajan_47995, C.cajan_22268, C.cajan_24902, C.cajan_05723, C.cajan_45407, C.cajan_34808, C.cajan_05255, C.cajan_30121, C.cajan_38374, C.cajan_30898, C.cajan_37965, C.cajan_30480, C.cajan_02401, C.cajan_16491, C.cajan_09136, C.cajan_41118, C.cajan_33759, C.cajan_19368, C.cajan_04856, C.cajan_41497, C.cajan_11662, C.cajan_44157, C.cajan_29510, C.cajan_39288,
C.cajan_04257, C.cajan_39407, C.cajan_35199, C.cajan_13383, C.cajan_27050, C.cajan_37012, C.cajan_13120, C.cajan_27300, C.cajan_11658, C.cajan_03270, C.cajan_07286, C.cajan_33452, C.cajan_09677, C.cajan_42636, C.cajan_01713, C.cajan_02378, C.cajan_36403, C.cajan_11399, C.cajan_28172, C.cajan_25794, C.cajan_02407, C.cajan_22936, C.cajan_37912, C.cajan_34231, C.cajan_22416,
C.cajan_08636, C.cajan_08674, C.cajan_32922, C.cajan_31276, C.cajan_25518, C.cajan_31129, C.cajan_06077, C.cajan_26693, C.cajan_12738, C.cajan_26773, C.cajan_33059, C.cajan_03708, C.cajan_13448, C.cajan_29836, C.cajan_18769, C.cajan_35873, C.cajan_45636, C.cajan_07315, C.cajan_25124, C.cajan_07942, C.cajan_37526, C.cajan_09029, C.cajan_12733, C.cajan_37718, C.cajan_12819,
C.cajan_39350, C.cajan_23028, C.cajan_39458, C.cajan_17186, C.cajan_11159, C.cajan_44601, C.cajan_40405, C.cajan_19480, C.cajan_43071, C.cajan_02233, C.cajan_20488, C.cajan_47337, C.cajan_07361, C.cajan_47044, C.cajan_28045, C.cajan_09327, C.cajan_10821, C.cajan_01428, C.cajan_33736, C.cajan_05635, C.cajan_30217, C.cajan_06773, C.cajan_29789, C.cajan_13460, C.cajan_15667,
C.cajan_18200, C.cajan_13800, C.cajan_31402, C.cajan_41701, C.cajan_08755, C.cajan_12594, C.cajan_34430, C.cajan_14841, C.cajan_47837, C.cajan_37469, C.cajan_33053, C.cajan_23016, C.cajan_02906, C.cajan_09538, C.cajan_19366, C.cajan_23232, C.cajan_28058, C.cajan_01294, C.cajan_03614, C.cajan_45758, C.cajan_40139, C.cajan_40711, C.cajan_36091, C.cajan_01179, C.cajan_20191,
C.cajan_37321, C.cajan_22146, C.cajan_38786, C.cajan_41256, C.cajan_36934, C.cajan_30004, C.cajan_07977, C.cajan_07237, C.cajan_41322, C.cajan_23329, C.cajan_28617, C.cajan_00467, C.cajan_08513, C.cajan_23337, C.cajan_41069, C.cajan_00030, C.cajan_12981, C.cajan_15440, C.cajan_12392, C.cajan_03192, C.cajan_43429, C.cajan_26101, C.cajan_33766, C.cajan_07385, C.cajan_02781,
C.cajan_12124, C.cajan_29547, C.cajan_21098, C.cajan_20231, C.cajan_21430, C.cajan_37649, C.cajan_40897, C.cajan_20520, C.cajan_40452, C.cajan_18926, C.cajan_40156, C.cajan_35356, C.cajan_48588, C.cajan_03273, C.cajan_40726, C.cajan_01587, C.cajan_28810, C.cajan_31743, C.cajan_04514, C.cajan_07213, C.cajan_43074, C.cajan_08035, C.cajan_47647, C.cajan_41686, C.cajan_35563,
C.cajan_11190, C.cajan_13798, C.cajan_40118, C.cajan_03508, C.cajan_16571, C.cajan_25463, C.cajan_12740, C.cajan_07694, C.cajan_47965, C.cajan_12615, C.cajan_37917, C.cajan_33488, C.cajan_36865, C.cajan_06608, C.cajan_32945, C.cajan_03130, C.cajan_02315, C.cajan_41795, C.cajan_29360, C.cajan_32302, C.cajan_27961, C.cajan_33647, C.cajan_13579, C.cajan_10967, C.cajan_14101,
C.cajan_25224, C.cajan_17211, C.cajan_02445, C.cajan_07467, C.cajan_11947, C.cajan_30223, C.cajan_42608, C.cajan_43333, C.cajan_27789, C.cajan_30431, C.cajan_43541, C.cajan_20953, C.cajan_06334, C.cajan_21976, C.cajan_34628, C.cajan_26793, C.cajan_11854, C.cajan_07313, C.cajan_02435, C.cajan_12694, C.cajan_20342, C.cajan_21877, C.cajan_38398, C.cajan_10831, C.cajan_27317,
C.cajan_17237, C.cajan_32382, C.cajan_19551, C.cajan_39437, C.cajan_40350, C.cajan_17229, C.cajan_32587, C.cajan_26338, C.cajan_07482, C.cajan_30219, C.cajan_43649, C.cajan_17897, C.cajan_00262, C.cajan_42040, C.cajan_00176, C.cajan_33474, C.cajan_40989, C.cajan_12104, C.cajan_15498, C.cajan_30276, C.cajan_35853, C.cajan_38528, C.cajan_31265, C.cajan_02672, C.cajan_20898,
C.cajan_17752, C.cajan_24027, C.cajan_13796, C.cajan_19509, C.cajan_37977, C.cajan_38156, C.cajan_24117, C.cajan_05040, C.cajan_07527, C.cajan_21189, C.cajan_27594, C.cajan_12283, C.cajan_23204, C.cajan_13164, C.cajan_22791, C.cajan_14606, C.cajan_25288, C.cajan_19782, C.cajan_03749, C.cajan_35652, C.cajan_46039, C.cajan_10059, C.cajan_19289, C.cajan_27522, C.cajan_40267,
C.cajan_24267, C.cajan_42711, C.cajan_26126, C.cajan_23499, C.cajan_28219, C.cajan_01549, C.cajan_47551, C.cajan_03704, C.cajan_42362, C.cajan_26683, C.cajan_25462, C.cajan_12900, C.cajan_19229, C.cajan_15687, C.cajan_21898, C.cajan_47016, C.cajan_13224, C.cajan_35537, C.cajan_09400, C.cajan_02323, C.cajan_13697, C.cajan_04706, C.cajan_43609, C.cajan_02226, C.cajan_23881,
C.cajan_46815, C.cajan_00498, C.cajan_19285, C.cajan_16415, C.cajan_30607, C.cajan_19572, C.cajan_10670, C.cajan_00544, C.cajan_22781, C.cajan_19317, C.cajan_13473, C.cajan_43639, C.cajan_24904, C.cajan_16969, C.cajan_29561, C.cajan_07384, C.cajan_14409, C.cajan_03714, C.cajan_10248, C.cajan_08701, C.cajan_22261, C.cajan_27724, C.cajan_26806, C.cajan_24318, C.cajan_28763,
C.cajan_19801, C.cajan_05338, C.cajan_39921, C.cajan_20840, C.cajan_09898, C.cajan_22748, C.cajan_35180, C.cajan_05819, C.cajan_26150, C.cajan_04250, C.cajan_05307, C.cajan_19831, C.cajan_08486, C.cajan_04464, C.cajan_38692, C.cajan_12198, C.cajan_39409, C.cajan_22028, C.cajan_20137, C.cajan_24608, C.cajan_24583, C.cajan_32926, C.cajan_12744, C.cajan_47878, C.cajan_28601,
C.cajan_46732, C.cajan_40094, C.cajan_36899, C.cajan_11670, C.cajan_31252, C.cajan_12247, C.cajan_23040, C.cajan_05977, C.cajan_19740, C.cajan_24466, C.cajan_20239, C.cajan_15324, C.cajan_20154, C.cajan_20583, C.cajan_00257, C.cajan_35373, C.cajan_41440, C.cajan_15293, C.cajan_47889, C.cajan_33698, C.cajan_21534, C.cajan_08851, C.cajan_28179, C.cajan_21631, C.cajan_12838,
C.cajan_31368, C.cajan_34683, C.cajan_45003, C.cajan_34394, C.cajan_37486, C.cajan_29911, C.cajan_24615, C.cajan_33048, C.cajan_24677, C.cajan_10605, C.cajan_08038, C.cajan_05484, C.cajan_14344, C.cajan_44885, C.cajan_24355, C.cajan_45648, C.cajan_32688, C.cajan_36198, C.cajan_24107, C.cajan_10320, C.cajan_24463, C.cajan_13239, C.cajan_21046, C.cajan_45427, C.cajan_30881,
C.cajan_30872, C.cajan_34031, C.cajan_00606, C.cajan_13662, C.cajan_40994, C.cajan_18179, C.cajan_28833, C.cajan_23660, C.cajan_03870, C.cajan_13471, C.cajan_02123, C.cajan_05631, C.cajan_06576, C.cajan_25862, C.cajan_12511, C.cajan_23063, C.cajan_24701, C.cajan_30224, C.cajan_01085, C.cajan_38130, C.cajan_02197, C.cajan_37897, C.cajan_10801, C.cajan_39331, C.cajan_18763,
C.cajan_24785, C.cajan_13204, C.cajan_32034, C.cajan_17848, C.cajan_11925, C.cajan_29061, C.cajan_21578, C.cajan_39518, C.cajan_24523, C.cajan_19958, C.cajan_43220, C.cajan_37338, C.cajan_08904, C.cajan_10168, C.cajan_20877, C.cajan_17181, C.cajan_13101, C.cajan_29690, C.cajan_45381, C.cajan_36505, C.cajan_10191, C.cajan_45287, C.cajan_40507, C.cajan_03735, C.cajan_15183,
C.cajan_13085, C.cajan_13211, C.cajan_33354, C.cajan_11581, C.cajan_17254, C.cajan_25038, C.cajan_18271, C.cajan_17502, C.cajan_36353, C.cajan_16635, C.cajan_29187, C.cajan_21514, C.cajan_21432, C.cajan_23263, C.cajan_25598, C.cajan_44813, C.cajan_13713, C.cajan_13643, C.cajan_44032, C.cajan_44535, C.cajan_16305, C.cajan_06867, C.cajan_39862, C.cajan_33843, C.cajan_29534,
C.cajan_29189, C.cajan_24474, C.cajan_18968, C.cajan_40017, C.cajan_35465, C.cajan_06335, C.cajan_09044, C.cajan_12460, C.cajan_01368, C.cajan_31933, C.cajan_31236, C.cajan_20578, C.cajan_23006, C.cajan_27974, C.cajan_10224, C.cajan_07303, C.cajan_11824, C.cajan_23209, C.cajan_37126, C.cajan_36737, C.cajan_04560, C.cajan_03259, C.cajan_05558, C.cajan_16214, C.cajan_02257,
C.cajan_07214, C.cajan_02821, C.cajan_25514, C.cajan_04239, C.cajan_31481, C.cajan_31117, C.cajan_14417, C.cajan_14602, C.cajan_28438, C.cajan_37916, C.cajan_37927, C.cajan_36582, C.cajan_42570, C.cajan_34105, C.cajan_17855, C.cajan_19397, C.cajan_09546, C.cajan_39161, C.cajan_37989, C.cajan_41074, C.cajan_02701, C.cajan_14037, C.cajan_29610, C.cajan_46070, C.cajan_28746,
C.cajan_06127, C.cajan_26107, C.cajan_29017, C.cajan_29495, C.cajan_29445, C.cajan_15711, C.cajan_11026, C.cajan_27599, C.cajan_08751, C.cajan_06905, C.cajan_11040, C.cajan_29208, C.cajan_05531, C.cajan_20946, C.cajan_03388, C.cajan_22610, C.cajan_31972, C.cajan_09584, C.cajan_37864, C.cajan_27388, C.cajan_32299, C.cajan_03713, C.cajan_27384, C.cajan_36607, C.cajan_07855,
C.cajan_07742, C.cajan_14531, C.cajan_29162, C.cajan_04337, C.cajan_17741, C.cajan_18305, C.cajan_28407, C.cajan_23190, C.cajan_39051, C.cajan_45900, C.cajan_46624, C.cajan_34666, C.cajan_34569, C.cajan_07253, C.cajan_03369, C.cajan_39944, C.cajan_35226, C.cajan_09415, C.cajan_24578, C.cajan_40572, C.cajan_24660, C.cajan_16758, C.cajan_06178, C.cajan_40006, C.cajan_02614,
C.cajan_40878, C.cajan_07646, C.cajan_18525, C.cajan_04315, C.cajan_34990, C.cajan_31411, C.cajan_03640, C.cajan_42961, C.cajan_27187, C.cajan_38748, C.cajan_19450, C.cajan_15107, C.cajan_11950, C.cajan_29976, C.cajan_31960, C.cajan_08278, C.cajan_05563, C.cajan_05883, C.cajan_41647, C.cajan_34236, C.cajan_04293, C.cajan_44118, C.cajan_30430, C.cajan_05719, C.cajan_29114,
C.cajan_37877, C.cajan_24508, C.cajan_31907, C.cajan_31306, C.cajan_05952, C.cajan_38841, C.cajan_00398, C.cajan_01441, C.cajan_46787, C.cajan_00624, C.cajan_43668, C.cajan_10641, C.cajan_22986, C.cajan_10815, C.cajan_48144, C.cajan_38595, C.cajan_40113, C.cajan_41999, C.cajan_21117, C.cajan_13247, C.cajan_39576, C.cajan_30242, C.cajan_17165, C.cajan_07946, C.cajan_39332,
C.cajan_04751, C.cajan_20796, C.cajan_30420, C.cajan_17873, C.cajan_10778, C.cajan_30202, C.cajan_42915, C.cajan_31494, C.cajan_27860, C.cajan_34945, C.cajan_38023, C.cajan_10927, C.cajan_18132, C.cajan_04860, C.cajan_31123, C.cajan_02686, C.cajan_44490, C.cajan_44476, C.cajan_27698, C.cajan_08428, C.cajan_31558, C.cajan_12409, C.cajan_46084, C.cajan_09644, C.cajan_26034,
C.cajan_30369, C.cajan_23808, C.cajan_34876, C.cajan_28048, C.cajan_42541, C.cajan_27307, C.cajan_06019, C.cajan_07695, C.cajan_25912, C.cajan_04245, C.cajan_20232, C.cajan_25828, C.cajan_21241, C.cajan_34954, C.cajan_01779, C.cajan_29484, C.cajan_15603, C.cajan_04135, C.cajan_08564, C.cajan_05838, C.cajan_36221, C.cajan_17910, C.cajan_42082, C.cajan_01365, C.cajan_39406,
C.cajan_19077, C.cajan_25075, C.cajan_33998, C.cajan_04959, C.cajan_32936, C.cajan_00998, C.cajan_43481, C.cajan_31532, C.cajan_22888, C.cajan_23436, C.cajan_32115, C.cajan_32601, C.cajan_23980, C.cajan_11858, C.cajan_32358, C.cajan_21746, C.cajan_44056, C.cajan_02948, C.cajan_40273, C.cajan_18452, C.cajan_44609, C.cajan_16057, C.cajan_44875, C.cajan_38764, C.cajan_34006,
C.cajan_17743, C.cajan_05912, C.cajan_31128, C.cajan_32453, C.cajan_11049, C.cajan_22417, C.cajan_23634, C.cajan_26704, C.cajan_42761, C.cajan_22157, C.cajan_29849, C.cajan_36562, C.cajan_32008, C.cajan_08380, C.cajan_01595, C.cajan_10529, C.cajan_06635, C.cajan_05366, C.cajan_25159, C.cajan_31563, C.cajan_32767, C.cajan_05123, C.cajan_39874, C.cajan_17292, C.cajan_36106,
C.cajan_31909, C.cajan_35048, C.cajan_42564, C.cajan_35676, C.cajan_09789, C.cajan_16397, C.cajan_23246, C.cajan_21682, C.cajan_04915, C.cajan_30275, C.cajan_24168, C.cajan_25631, C.cajan_17266, C.cajan_19493, C.cajan_00073, C.cajan_39585, C.cajan_32310, C.cajan_40905, C.cajan_06006, C.cajan_07784, C.cajan_43818, C.cajan_07258, C.cajan_09571, C.cajan_05922, C.cajan_44089,
C.cajan_40052, C.cajan_24974, C.cajan_19987, C.cajan_11004, C.cajan_35304, C.cajan_46017, C.cajan_42559, C.cajan_20194, C.cajan_01995, C.cajan_05380, C.cajan_39046, C.cajan_23748, C.cajan_06738, C.cajan_45203, C.cajan_23678, C.cajan_28788, C.cajan_21172, C.cajan_32085, C.cajan_02670, C.cajan_47530, C.cajan_28490, C.cajan_19376, C.cajan_05249, C.cajan_24973, C.cajan_32419,
C.cajan_34648, C.cajan_02764, C.cajan_31870, C.cajan_03642, C.cajan_44642, C.cajan_15936, C.cajan_32566, C.cajan_20690, C.cajan_19168, C.cajan_15417, C.cajan_03524, C.cajan_03545, C.cajan_27314, C.cajan_48505, C.cajan_16150, C.cajan_29776, C.cajan_37335, C.cajan_07810, C.cajan_29441, C.cajan_19363, C.cajan_24856, C.cajan_06637, C.cajan_40033, C.cajan_39610, C.cajan_00491,
C.cajan_27773, C.cajan_03154, C.cajan_08444, C.cajan_14427, C.cajan_32792, C.cajan_43760, C.cajan_02554, C.cajan_04294, C.cajan_19356, C.cajan_33705, C.cajan_15673, C.cajan_46374, C.cajan_28696, C.cajan_45377, C.cajan_03652, C.cajan_29760, C.cajan_13341, C.cajan_10644, C.cajan_20482, C.cajan_22519, C.cajan_17851, C.cajan_16823, C.cajan_29732, C.cajan_21245, C.cajan_16502,
C.cajan_41620, C.cajan_04968, C.cajan_17091, C.cajan_32668, C.cajan_01372, C.cajan_43671, C.cajan_09886, C.cajan_21936, C.cajan_32212, C.cajan_36667, C.cajan_44351, C.cajan_12995, C.cajan_45060, C.cajan_40511, C.cajan_06285, C.cajan_07283, C.cajan_01679, C.cajan_13245, C.cajan_34160, C.cajan_14432, C.cajan_37184, C.cajan_14472, C.cajan_29158, C.cajan_12998, C.cajan_31223,
C.cajan_26764, C.cajan_05960, C.cajan_04920, C.cajan_20471, C.cajan_01253, C.cajan_04134, C.cajan_07456, C.cajan_12590, C.cajan_40945, C.cajan_03806, C.cajan_17474, C.cajan_46355, C.cajan_25877, C.cajan_12617, C.cajan_06552, C.cajan_26774, C.cajan_12869, C.cajan_36842, C.cajan_03995, C.cajan_42210, C.cajan_39293, C.cajan_40661, C.cajan_37281, C.cajan_41193, C.cajan_00384,
C.cajan_24307, C.cajan_26668, C.cajan_45311, C.cajan_10427, C.cajan_29433, C.cajan_35452, C.cajan_10590, C.cajan_31729, C.cajan_00476, C.cajan_33985, C.cajan_11860, C.cajan_42126, C.cajan_34700, C.cajan_01877, C.cajan_41771, C.cajan_00038, C.cajan_18027, C.cajan_05621, C.cajan_05522, C.cajan_18266, C.cajan_01507, C.cajan_38719, C.cajan_12997, C.cajan_31712, C.cajan_07211,
C.cajan_11243, C.cajan_21701, C.cajan_37664, C.cajan_45273, C.cajan_18779, C.cajan_12215, C.cajan_11039, C.cajan_08176, C.cajan_33833, C.cajan_07241, C.cajan_31325, C.cajan_38103, C.cajan_04207, C.cajan_09336, C.cajan_07060, C.cajan_07702, C.cajan_28356, C.cajan_18214, C.cajan_01816, C.cajan_25650, C.cajan_24536, C.cajan_22283, C.cajan_21234, C.cajan_26908, C.cajan_29279,
C.cajan_14400, C.cajan_18943, C.cajan_34995, C.cajan_48226, C.cajan_17406, C.cajan_01338, C.cajan_37895, C.cajan_20955, C.cajan_13359, C.cajan_10800, C.cajan_21345, C.cajan_33923, C.cajan_32100, C.cajan_13147, C.cajan_23193, C.cajan_07701, C.cajan_41052, C.cajan_46370, C.cajan_46055, C.cajan_16452, C.cajan_08749, C.cajan_16565, C.cajan_41301, C.cajan_32919, C.cajan_00017,
C.cajan_26790, C.cajan_30599, C.cajan_18751, C.cajan_35697, C.cajan_42410, C.cajan_35024, C.cajan_16413, C.cajan_29026, C.cajan_10425, C.cajan_47246, C.cajan_09092, C.cajan_08254, C.cajan_20678, C.cajan_04615, C.cajan_27581, C.cajan_32502, C.cajan_00393, C.cajan_20281, C.cajan_16779, C.cajan_19072, C.cajan_10477, C.cajan_23342, C.cajan_41089, C.cajan_16903, C.cajan_35195,
C.cajan_17887, C.cajan_18640, C.cajan_32509, C.cajan_01829, C.cajan_42381, C.cajan_35363, C.cajan_19318, C.cajan_18528, C.cajan_43820, C.cajan_07785, C.cajan_24988, C.cajan_37791, C.cajan_39584, C.cajan_25904, C.cajan_43202, C.cajan_19701, C.cajan_26647, C.cajan_34209, C.cajan_13062, C.cajan_23500, C.cajan_41031, C.cajan_24019, C.cajan_02640, C.cajan_33738, C.cajan_13374,
C.cajan_20112, C.cajan_15607, C.cajan_35344, C.cajan_23522, C.cajan_28836, C.cajan_11674, C.cajan_21737, C.cajan_05151, C.cajan_15406, C.cajan_40920, C.cajan_01315, C.cajan_32427, C.cajan_36453, C.cajan_48341, C.cajan_22345, C.cajan_21227, C.cajan_27279, C.cajan_12341, C.cajan_35865, C.cajan_03334, C.cajan_08720, C.cajan_24351, C.cajan_21008, C.cajan_07750, C.cajan_34718,
C.cajan_21085, C.cajan_06509, C.cajan_24584, C.cajan_17696, C.cajan_46681, C.cajan_29879, C.cajan_44722, C.cajan_17439, C.cajan_12398, C.cajan_13539, C.cajan_32883, C.cajan_08416, C.cajan_39604, C.cajan_18847, C.cajan_39117, C.cajan_19130, C.cajan_38323, C.cajan_11468, C.cajan_40495, C.cajan_18434, C.cajan_07397, C.cajan_47962, C.cajan_37312, C.cajan_25525, C.cajan_16127,
C.cajan_38667, C.cajan_28263, C.cajan_02732, C.cajan_13418, C.cajan_44757, C.cajan_20827, C.cajan_29220, C.cajan_01840, C.cajan_13018, C.cajan_40979, C.cajan_32529, C.cajan_23975, C.cajan_06561, C.cajan_21848, C.cajan_37662, C.cajan_34165, C.cajan_05243, C.cajan_09000, C.cajan_02188, C.cajan_25116, C.cajan_29811, C.cajan_00081, C.cajan_48250, C.cajan_44804, C.cajan_23050,
C.cajan_35164, C.cajan_46782, C.cajan_33418, C.cajan_21039, C.cajan_34482, C.cajan_08467, C.cajan_02723, C.cajan_01726, C.cajan_15035, C.cajan_34819, C.cajan_18273, C.cajan_43500, C.cajan_05938, C.cajan_45474, C.cajan_06093, C.cajan_39956, C.cajan_05889, C.cajan_24113, C.cajan_28768, C.cajan_36354, C.cajan_22421, C.cajan_22099, C.cajan_07519, C.cajan_02525, C.cajan_18238,
C.cajan_29076, C.cajan_37520, C.cajan_42482, C.cajan_44649, C.cajan_01661, C.cajan_44865, C.cajan_41951, C.cajan_31023, C.cajan_40803, C.cajan_39991, C.cajan_34633, C.cajan_15570, C.cajan_22239, C.cajan_20185, C.cajan_36518, C.cajan_19025, C.cajan_13420, C.cajan_32937, C.cajan_22749, C.cajan_41437, C.cajan_13557, C.cajan_03000, C.cajan_24492, C.cajan_15725, C.cajan_19441,
C.cajan_05211, C.cajan_15303, C.cajan_09919, C.cajan_02875, C.cajan_23741, C.cajan_20878, C.cajan_18113, C.cajan_43230, C.cajan_08346, C.cajan_40748, C.cajan_35897, C.cajan_34710, C.cajan_14325, C.cajan_03593, C.cajan_45872, C.cajan_05160, C.cajan_25990, C.cajan_09450, C.cajan_24924, C.cajan_13997, C.cajan_04265, C.cajan_08443, C.cajan_22561, C.cajan_30992, C.cajan_14146,
C.cajan_36394, C.cajan_18538, C.cajan_16856, C.cajan_01566, C.cajan_23648, C.cajan_00965, C.cajan_43096, C.cajan_21149, C.cajan_13817, C.cajan_42270, C.cajan_23449, C.cajan_33576, C.cajan_21097, C.cajan_36210, C.cajan_17917, C.cajan_18257, C.cajan_00576, C.cajan_04278, C.cajan_16301, C.cajan_37022, C.cajan_05225, C.cajan_37333, C.cajan_32698, C.cajan_34541, C.cajan_14051,
C.cajan_11953, C.cajan_40829, C.cajan_21355, C.cajan_15764, C.cajan_05410, C.cajan_01989, C.cajan_40383, C.cajan_09030, C.cajan_37363, C.cajan_37670, C.cajan_27648, C.cajan_05447, C.cajan_10532, C.cajan_47345, C.cajan_11174, C.cajan_03141, C.cajan_35111, C.cajan_17569, C.cajan_21155, C.cajan_11911, C.cajan_03458, C.cajan_34386, C.cajan_01191, C.cajan_08385, C.cajan_01170,
C.cajan_35453, C.cajan_25371, C.cajan_28809, C.cajan_08713, C.cajan_17129, C.cajan_25718, C.cajan_04326, C.cajan_17730, C.cajan_06511, C.cajan_06972, C.cajan_07002, C.cajan_20624, C.cajan_22632, C.cajan_42621, C.cajan_12813, C.cajan_13528, C.cajan_20739, C.cajan_13139, C.cajan_25006, C.cajan_44441, C.cajan_18428, C.cajan_21788, C.cajan_39929, C.cajan_29142, C.cajan_27987,
C.cajan_37510, C.cajan_12700, C.cajan_43650, C.cajan_39408, C.cajan_17327, C.cajan_35508, C.cajan_43065, C.cajan_36075, C.cajan_39582, C.cajan_28165, C.cajan_14316, C.cajan_10984, C.cajan_40575, C.cajan_28215, C.cajan_25433, C.cajan_29096, C.cajan_06096, C.cajan_11020, C.cajan_15666, C.cajan_46311, C.cajan_21689, C.cajan_14816, C.cajan_17071, C.cajan_09367, C.cajan_30174,
C.cajan_44580, C.cajan_33630, C.cajan_23317, C.cajan_13651, C.cajan_33566, C.cajan_12234, C.cajan_02520, C.cajan_34682, C.cajan_14953, C.cajan_37295, C.cajan_40990, C.cajan_34169, C.cajan_37792, C.cajan_36757, C.cajan_19202, C.cajan_39497, C.cajan_28870, C.cajan_14726, C.cajan_43245, C.cajan_10777, C.cajan_05433, C.cajan_26413, C.cajan_10647, C.cajan_35938, C.cajan_23274,
C.cajan_07617, C.cajan_18877, C.cajan_37108, C.cajan_27255, C.cajan_15072, C.cajan_27580, C.cajan_21421, C.cajan_45335, C.cajan_12378, C.cajan_29042, C.cajan_15955, C.cajan_25845, C.cajan_22024, C.cajan_47865, C.cajan_46967, C.cajan_28509, C.cajan_12560, C.cajan_41586, C.cajan_03682, C.cajan_13161, C.cajan_23096, C.cajan_14522, C.cajan_22967, C.cajan_16557, C.cajan_00189,
C.cajan_01684, C.cajan_19123, C.cajan_23364, C.cajan_15610, C.cajan_08848, C.cajan_12850, C.cajan_04342, C.cajan_11562, C.cajan_35489, C.cajan_30743, C.cajan_17003, C.cajan_24293, C.cajan_43870, C.cajan_20814, C.cajan_23501, C.cajan_26279, C.cajan_10691, C.cajan_47632, C.cajan_40669, C.cajan_05478, C.cajan_15539, C.cajan_00045, C.cajan_18978, C.cajan_34244, C.cajan_28489,
C.cajan_42892, C.cajan_40597, C.cajan_37300, C.cajan_37206, C.cajan_05527, C.cajan_22066, C.cajan_25655, C.cajan_31775, C.cajan_21611, C.cajan_09019, C.cajan_04585, C.cajan_39644, C.cajan_44597, C.cajan_20050, C.cajan_08205, C.cajan_41057, C.cajan_16064, C.cajan_18954, C.cajan_14471, C.cajan_22364, C.cajan_41246, C.cajan_05045, C.cajan_41405, C.cajan_04158, C.cajan_31807,
C.cajan_05987, C.cajan_23002, C.cajan_27298, C.cajan_07184, C.cajan_25019, C.cajan_29195, C.cajan_11327, C.cajan_48536, C.cajan_29859, C.cajan_23620, C.cajan_06634, C.cajan_08510, C.cajan_27060, C.cajan_12055, C.cajan_03885, C.cajan_22584, C.cajan_12332, C.cajan_15088
